Carbohydrate-active enzymes of one genome, by CAZy family (locus or protein name [GenBank protein]).
Glycoside Hydrolases (GH) in 22 proteins; GlycosylTransferases (GT) in 34 proteins; Carbohydrate Esterases (CE) in 3 proteins; Carbohydrate-Binding Modules (CBM) in 2 proteins

GH3 (1): J8E27_01970 (NagZ) [QTN98929.1]
GH23 (3): J8E27_07010 [QTN98026.1]; J8E27_03245 [QTN99169.1]; J8E27_09730 [QTN99565.1]
GH24 (1): J8E27_12565 [QTO00544.1]
GH25 (2): J8E27_12945 [QTN99615.1]; J8E27_03265 [QTN99173.1]
GH73 (1): J8E27_11815 [QTO00415.1]
GH102 (1): J8E27_06180 [QTN97872.1]
GH103 (4): J8E27_05110 [QTN97686.1]; J8E27_03270 [QTN99174.1]; J8E27_06840 [QTN97995.1]; J8E27_15285 [QTO00052.1]
GH108 (2): J8E27_00630 [QTN98682.1]; J8E27_00070 [QTN99485.1]
GH140 (1): J8E27_13675 [QTN99750.1]
GHnc (4): J8E27_10470 [QTO00176.1]; J8E27_02150 [QTN98965.1]; J8E27_15290 [QTO00053.1]; J8E27_11840 [QTO00418.1]
GT2 (8): J8E27_01715 [QTN98884.1]; J8E27_09195 [QTN98415.1]; J8E27_14870 [QTN99978.1]; J8E27_15130 [QTO00023.1]; J8E27_09235 [QTN98421.1]; J8E27_13710 [QTN99757.1]; J8E27_13695 [QTN99754.1]; J8E27_08070 [QTN98220.1]
GT4 (8): J8E27_13745 [QTN99764.1]; J8E27_00300 (fragment) [QTN98622.1]; J8E27_09140 [QTN98408.1]; J8E27_13685 [QTN99752.1]; J8E27_13735 [QTN99762.1]; J8E27_03525 [QTN99218.1]; J8E27_13740 [QTN99763.1]; J8E27_09135 [QTN98407.1]
GT19 (1): J8E27_00810 (LpxB) [QTN98718.1]
GT25 (2): J8E27_08190 [QTN98241.1]; J8E27_11835 [QTO00417.1]
GT25+GT121 (1): J8E27_09605 [QTN99564.1]
GT26 (1): J8E27_15140 [QTO00025.1]
GT28 (1): J8E27_03190 (MurG) [QTN99159.1]
GT30 (1): J8E27_14485 (WaaA) [QTN99910.1]
GT32 (1): J8E27_00975 [QTN98751.1]
GT51 (4): J8E27_01795 [QTN98899.1]; J8E27_09445 [QTN98458.1]; J8E27_07225 [QTN98062.1]; J8E27_04890 (MtgA) [QTN99456.1]
GT84+GH189+GH94 (1): J8E27_07200 (CgS) [QTN98057.1]
GT102+GT103 (1): J8E27_09095 [QTN98404.1]
GT119 (1): J8E27_03195 (FtsW) [QTN99160.1]
GTnc (1): J8E27_08490 [QTN98295.1]
CE4 (1): J8E27_08300 (PuuE) [QTN98261.1]
CE9 (1): J8E27_11420 (NagA) [QTO00345.1]
CE11 (1): J8E27_03155 [QTN99152.1]
CBM50 (2): J8E27_08720 [QTN98337.1]; J8E27_01925 [QTN98922.1]

Name of this entry: Brucella sp. 458.